flavin biosynthesis I (bacteria and plants)

Organism: Ruegeria pomeroyi DSS-3
Source: RPOM246200Cyc 24.0 (computationally predicted pathway/genome database)

Steps:
1. 3 H2O + GTP => 2 H+ + diphosphate + 2,5-diamino-6-(5-phospho-D-ribosylamino)pyrimidin-4(3H)-one + formate (EC 3.5.4.25; GTP-CYCLOHYDRO-II-RXN)
   enzyme: GTP cyclohydrolase II, encoded by SPO_RS17350
2. H+ + H2O + 2,5-diamino-6-(5-phospho-D-ribosylamino)pyrimidin-4(3H)-one => 5-amino-6-(5-phospho-D-ribosylamino)uracil + ammonium (EC 3.5.4.26; RIBOFLAVINSYNDEAM-RXN)
   enzyme: bifunctional diaminohydroxyphosphoribosylaminopyrimidine deaminase/5-amino-6-(5-phosphoribosylamino)uracil reductase, encoded by SPO_RS08925
3. 5-amino-6-(5-phospho-D-ribosylamino)uracil + NADPH + H+ => 5-amino-6-(5-phospho-D-ribitylamino)uracil + NADP+ (EC 1.1.1.193; RIBOFLAVINSYNREDUC-RXN)
   enzyme: bifunctional diaminohydroxyphosphoribosylaminopyrimidine deaminase/5-amino-6-(5-phosphoribosylamino)uracil reductase, encoded by SPO_RS08925
4. 5-amino-6-(5-phospho-D-ribitylamino)uracil + H2O => 5-amino-6-(D-ribitylamino)uracil + phosphate (EC 3.1.3.104; RIBOPHOSPHAT-RXN)
   no enzyme is linked to this step in the database
5. D-ribulose 5-phosphate => H+ + formate + 1-deoxy-L-glycero-tetrulose 4-phosphate (EC 4.1.99.12; DIOHBUTANONEPSYN-RXN)
   enzyme: 3,4-dihydroxy-2-butanone-4-phosphate synthase, encoded by SPO_RS08955
6. 5-amino-6-(D-ribitylamino)uracil + 1-deoxy-L-glycero-tetrulose 4-phosphate => H+ + 6,7-dimethyl-8-(1-D-ribityl)lumazine + phosphate + 2 H2O (EC 2.5.1.78; LUMAZINESYN-RXN)
   enzyme: 6,7-dimethyl-8-ribityllumazine synthase, encoded by SPO_RS08960
   follows step 4
7. H+ + 2 6,7-dimethyl-8-(1-D-ribityl)lumazine => 5-amino-6-(D-ribitylamino)uracil + riboflavin (EC 2.5.1.9; RIBOFLAVIN-SYN-RXN)
   enzyme: riboflavin synthase, encoded by SPO_RS08945
   enzyme: 6,7-dimethyl-8-ribityllumazine synthase, encoded by SPO_RS08960
   enzyme: riboflavin synthase subunit beta, encoded by SPO_RS01365
8. riboflavin + ATP => FMN + ADP + H+ (EC 2.7.1.26; RIBOFLAVINKIN-RXN)
   enzyme: bifunctional riboflavin kinase/FMN adenylyltransferase, encoded by SPO_RS15980
9. FMN + ATP + H+ => FAD + diphosphate (EC 2.7.7.2; FADSYN-RXN)
   enzyme: bifunctional riboflavin kinase/FMN adenylyltransferase, encoded by SPO_RS15980

Genes (7): SPO_RS17350, SPO_RS08925, SPO_RS08955, SPO_RS08960, SPO_RS08945, SPO_RS01365, SPO_RS15980

Identifier: RIBOSYN2-PWY
Synonyms: riboflavin, FMN and FAD biosynthesis; vitamin B2 biosynthesis
Pathway class: Flavin Biosynthesis
Evidence: computational
